Glycine biosynthesis in Halomonas cerina

Class: Amino-acid biosynthesis. Proteins placed by automatic annotation (unreviewed entries).

Sub-pathway: glycine from L-serine
Step 1 of 1: glycine hydroxymethyltransferase (EC 2.1.2.1). Genes: glyA (FHR94_000827, A0A839V1J2), glyA (FHR94_002484, A0A839V6C8), glyA (FHR94_001479, A0A839VCK6)
  (6R)-5,10-methylene-5,6,7,8-tetrahydrofolate + glycine + H2O = (6S)-5,6,7,8-tetrahydrofolate + L-serine [RHEA:15481]
